AGORA2 Pasteurella caecimuris NM44 TS2 9: Pyrimidine catabolism
Organism: Pasteurella caecimuris NM44 TS2 9
11 reactions and 6 genes.
Reactions are grouped by the subsystem they have in other AGORA2 strains.

1. Cytosine Deaminase, EC 3.5.4.1
   cytosine + H2O + H+ -> Ammonium + uracil  (cytoplasm)
   Genes: Pasteurella_caecimuris_NM44_TS2_9__.RAST.CDS.1299

2. Pyrimidine-Nucleoside Phosphorylase (Uracil), EC 2.4.2.2, 2.4.2.3
   phosphate + Uridine <-> alpha-D-Ribose 1-phosphate + uracil  (cytoplasm)
   Genes: Pasteurella_caecimuris_NM44_TS2_9__.RAST.CDS.1203

3. DUTP Diphosphatase, EC 3.6.1.-, 3.6.1.23, 3.6.1.9
   dUTP + H2O -> dUMP + H+ + Diphosphate  (cytoplasm)
   Genes: Pasteurella_caecimuris_NM44_TS2_9__.RAST.CDS.2023

4. 5-Nucleotidase (dUMP), EC 3.1.3.5, 3.1.3.89
   dUMP + H2O -> Deoxyuridine + phosphate  (cytoplasm)
   Genes: Pasteurella_caecimuris_NM44_TS2_9__.RAST.CDS.2217 or Pasteurella_caecimuris_NM44_TS2_9__.RAST.CDS.104

5. 5-Methylcytosine aminohydrolase, EC 3.5.4.1
   5-Methylcytosine + H2O + H+ -> Ammonium + Thymine  (cytoplasm)
   Genes: Pasteurella_caecimuris_NM44_TS2_9__.RAST.CDS.1299

6. 5-Nucleotidase (UMP), EC 3.1.3.5
   H2O + UMP -> phosphate + Uridine  (cytoplasm)
   Genes: Pasteurella_caecimuris_NM44_TS2_9__.RAST.CDS.2217

7. 5-Nucleotidase (dCMP), EC 3.1.3.5, 3.1.3.89
   dCMP + H2O -> Deoxycytidine + phosphate  (cytoplasm)
   Genes: Pasteurella_caecimuris_NM44_TS2_9__.RAST.CDS.2217

8. Deoxycytidine Deaminase, EC 3.5.4.5
   Deoxycytidine + H2O + H+ -> Deoxyuridine + Ammonium  (cytoplasm)
   Genes: Pasteurella_caecimuris_NM44_TS2_9__.RAST.CDS.902

9. 5-Nucleotidase (CMP), EC 3.1.3.5, 3.1.3.91
   CMP + H2O -> Cytidine + phosphate  (cytoplasm)
   Genes: Pasteurella_caecimuris_NM44_TS2_9__.RAST.CDS.2217

10. Cytidine Deaminase, EC 3.5.4.5
   Cytidine + H2O + H+ -> Ammonium + Uridine  (cytoplasm)
   Genes: Pasteurella_caecimuris_NM44_TS2_9__.RAST.CDS.902

11. 5-Nucleotidase (dTMP), EC 3.1.3.35, 3.1.3.5, 3.1.3.89
   dTMP + H2O -> phosphate + Thymidine  (cytoplasm)
   Genes: Pasteurella_caecimuris_NM44_TS2_9__.RAST.CDS.2217

Genes: Pasteurella_caecimuris_NM44_TS2_9__.RAST.CDS.1299, Pasteurella_caecimuris_NM44_TS2_9__.RAST.CDS.902, Pasteurella_caecimuris_NM44_TS2_9__.RAST.CDS.2023, Pasteurella_caecimuris_NM44_TS2_9__.RAST.CDS.2217, Pasteurella_caecimuris_NM44_TS2_9__.RAST.CDS.104, Pasteurella_caecimuris_NM44_TS2_9__.RAST.CDS.1203